Nicotinate and nicotinamide metabolism in Pseudoxanthomonas winnipegensis
Subsystem of 2480810.8 (emmamglass/ProbioticsAndWomensHealth), a genome-scale metabolic model of Pseudoxanthomonas winnipegensis. It holds 18 reactions and 37 genes.
The model file names no subsystems; reactions are grouped by the subsystem or pathway that their identifiers have in BiGG, VMH, KEGG or MetaCyc, so a group may be only a fragment of its pathway.
Identifiers like dku:Desku_3124 are KEGG genes, often of other species, which seem to stand in for this genome's matching genes.

- Methylitaconate ⇌ Dimethylmaleic acid in the cytosol. Methylitaconate delta2-delta3-isomerase (EC 5.3.3.6), encoded by dku:Desku_3124.
- H2O + NAD → AMP + 2 H+ + Nicotinamide ribonucleotide in the cytosol. NAD diphosphatase (EC 3.6.1.22, 3.6.1.9), encoded by mpa:MAP_3299c or mhos:CXR34_07555 or hco:LOKO_01610 or psd:DSC_05345 or psd:DSC_14260.
- Nicotinamide ribonucleotide + H2O ⇌ N-Ribosylnicotinamide + Phosphate in the cytosol. Nicotinamide ribonucleotide phosphohydrolase (EC 3.1.3.5), encoded by psd:DSC_08445 or bih:BIP78_1623 or hip:CGSHiEE_04680 or psd:DSC_10625 or iva:Isova_0346.
- H2O + N-Ribosylnicotinamide → Nicotinamide + beta-D-Ribofuranose + H+ in the cytosol. N-ribosylnicotinamide ribohydrolase (EC 3.2.2.-, 3.2.2.1), encoded by abg:Asbog_00481 or psd:DSC_13430 or fau:Fraau_1602.
- H2O + Nicotinamide ⇌ NH3 + Niacin in the cytosol. Nicotinamidase (EC 3.5.1.19, 3.5.1.4), encoded by psd:DSC_00790.
- PPi + Nicotinate ribonucleotide ⇌ Niacin + PRPP in the cytosol. Nicotinate Phosphoribosyltransferase (EC 2.4.2.11), encoded by psd:DSC_02750 or aaxa:NCTC10138_01451.
- 2 Ferricytochrome + H2O + Niacin ⇌ 2 Ferrocytochrome + 6-Hydroxynicotinate + 2 H+ in the cytosol. nicotinate:cytochrome 6-oxidoreductase (hydroxylating) (EC 1.17.2.1), encoded by mno:Mnod_8451 or rpb:RPB_1669 or sus:Acid_4799.
- H2O + Nicotinamide ribonucleotide ⇌ NH3 + Nicotinate ribonucleotide in the cytosol. Nicotinamide-D-ribonucleotide amidohydrolase (EC 3.5.1.42), encoded by psd:DSC_06775.
- Nicotinate ribonucleotide + H2O → Nicotinate D-ribonucleoside + Phosphate in the cytosol. Nicotinate D-ribonucleotide phosphohydrolase (EC 3.1.3.5), encoded by psd:DSC_08445 or bih:BIP78_1623 or hip:CGSHiEE_04680 or psd:DSC_10625 or iva:Isova_0346.
- H2O + Deamido-NAD ⇌ AMP + 2 H+ + Nicotinate ribonucleotide in the cytosol. Deamino-NAD+ nucleotidohydrolase (EC 3.6.1.22, 3.6.1.9), encoded by mpa:MAP_3299c or mhos:CXR34_07555 or hco:LOKO_01610 or psd:DSC_05345 or psd:DSC_14260.
- ATP + Nicotinate ribonucleotide → PPi + Deamido-NAD in the cytosol. Atp:Nicotinamide-Nucleotide Adenylyltransferase, Nucleus (EC 2.7.7.1, 2.7.7.18), encoded by bex:A11Q_2530 or psd:DSC_11295.
- Deamido-NAD + H2O + ATP + L-Glutamine → NAD + PPi + AMP + L-Glutamate + 2 H+ in the cytosol. Nad(+) Synthase (Glutamine-Hydrolysing) (EC 6.3.5.1), encoded by psd:DSC_05050 or lhk:LHK_01269 or smz:SMD_2145.
- ATP + Nicotinamide ribonucleotide ⇌ NAD + PPi in the cytosol. Atp:Nicotinamide-Nucleotide Adenylyltransferase, Nucleus (EC 2.7.7.1, 2.7.7.18), encoded by bex:A11Q_2530 or psd:DSC_11295.
- ATP + NAD ⇌ NADP + ADP + H+ in the cytosol. Rxnbwi-19.X (EC 2.7.1.23), encoded by afs:AFR_33235 or psd:DSC_08440.
- NAD + NADPH ⇌ NADH + NADP in the cytosol. Nad(P)(+) Transhydrogenase (B-Specific) (EC 1.6.1.1, 1.6.1.2, 1.6.1.3), encoded by xhy:FZ025_12165 or psd:DSC_13035 or psd:DSC_13010 or xar:XB05_21460 or xsa:SB85_16675 or xsa:SB85_16680.
- N-Formyl maleamic acid + H2O ⇌ Maleamate + Formate + H+ in the cytosol. N-Formylmaleamic Acid Amidohydrolase (EC 3.5.1.106), encoded by bfz:BAU07_14195.
- Maleate + NH3 ⇌ H2O + Maleamate in the cytosol. Maleamate Amidohydrolase (EC 3.5.1.107), encoded by mjr:EB229_30820.
- Iminoaspartate + Glycerone-phosphate → 2 H2O + Phosphate + H+ + Quinolinate in the cytosol. Quinolinate Synthase (EC 2.5.1.72), encoded by saga:M5M_19155.